Pathway: Naphthalene degradation - Pseudoalteromonas translucida KMM 520
KEGG pathway ptn00626
Organism: Pseudoalteromonas translucida KMM 520 (Prokaryotes > Bacteria > other Gammaproteobacteria > Pseudoalteromonas)
Genes are placed on KEGG's reference pathway by orthology. The organism may not use every step.
Class: Metabolism > Xenobiotics biodegradation and metabolism

Reactions:
  1-Hydroxymethylnaphthalene => 1-Naphthaldehyde. 1-Hydroxymethylnaphthalene + NAD+ <=> 1-Naphthaldehyde + NADH + H+ (R06917, EC 1.1.1.1). Catalysed by S-(hydroxymethyl)glutathione dehydrogenase / alcohol dehydrogenase: frmA (PTRA_a1748), frmA (PTRA_a2684), frmA (PTRA_b0476); alcohol dehydrogenase, propanol-preferring: adhP (PTRA_b0740).
  (2-Naphthyl)methanol => 2-Naphthaldehyde. (2-Naphthyl)methanol + NAD+ <=> 2-Naphthaldehyde + NADH + H+ (R06927, EC 1.1.1.1). Catalysed by S-(hydroxymethyl)glutathione dehydrogenase / alcohol dehydrogenase: frmA; alcohol dehydrogenase, propanol-preferring: adhP.

Compounds on the reference map, across all species:
Catechol; Succinyl-CoA; 2,5-Dihydroxybenzoate; Salicylate; Naphthalene; (2-Naphthyl)methanol; 2,3-Dihydroxytoluene; Naphthalene-1,2-diol; 1-Hydroxy-2-naphthoate; cis-1,2-Dihydronaphthalene-1,2-diol; Salicylaldehyde; trans-o-Hydroxybenzylidenepyruvate; 2-Hydroxychromene-2-carboxylate; 4-Methylcatechol; 1-Methylnaphthalene; cis-1,2-Dihydroxy-1,2-dihydro-8-methylnaphthalene; 1,2-Dihydroxy-8-methylnaphthalene; 2-Hydroxy-8-methylchromene-2-carboxylate; 2-Hydroxy-3-methylbenzalpyruvate; 3-Methylsalicylaldehyde; 3-Methylsalicylate; 1-Hydroxymethylnaphthalene; 1-Naphthaldehyde; 1-Naphthoic acid; cis-1,2-Dihydroxy-1,2-dihydro-8-carboxynaphthalene; 1,2-Dihydroxy-8-carboxynaphthalene; 2-Carboxy-2-hydroxy-8-carboxychromene; 2-Hydroxy-3-carboxybenzalpyruvate; 3-Formylsalicylic acid; 2-Hydroxyisophthalic acid; 2-Methylnaphthalene; 2-Naphthaldehyde; 4-Formylsalicylic acid; 2-Naphthoic acid; cis-1,2-Dihydroxy-1,2-dihydro-7-methylnaphthalene; 4-Methylsalicylate; cis-1,2-Dihydroxy-1,2-dihydro-7-hydroxymethylnaphthalene; 1,2-Dihydroxy-7-hydroxymethylnaphthalene; 2-Hydroxy-7-hydroxymethylchromene-2-carboxylate; 2-Hydroxy-4-hydroxymethylbenzalpyruvate; 4-Hydroxymethylsalicylaldehyde; 4-Hydroxymethylsalicylate; 4-Hydroxymethylcatechol; 5,6,7,8-Tetrahydro-2-naphthoic acid; cis-2-Carboxycyclohexyl-acetic acid; Decahydro-2-naphthoic acid; Tetralin; 2-Naphtylmethylsuccinic acid; Naphthyl-2-methyl-succinyl-CoA; Naphthyl-2-methylene-succinyl-CoA; Naphthyl-2-hydroxymethyl-succinyl CoA; Naphthyl-2-oxomethyl-succinyl-CoA; 2-Naphthoyl-CoA; 1,6-Naphthalenedisulfonic acid; 2,6-Naphthalenedisulfonic acid; 1,2-Dihydroxynaphthalene-6-sulfonate; (Z)-4-(2-Hydroxy-5-sulfonatophenyl)-2-oxo-3-butenoate; 5-Sulfosalicylate; 1-Naphthalenesulfonic acid; 2-Naphthalenesulfonic acid

Related pathways:
  Tyrosine metabolism; Benzoate degradation; Xylene degradation
